Thiamine biosynthesis in Candidatus Melainabacteria bacterium MEL.A1

Genome GCA_001765415.1 (Other_Bacteria); 2 of 11 orthologous groups present.

- ThiH, 2-iminoacetate synthase ThiH (COG1060; EC 4.1.99.19): BHV42_00540 (AOR37771.1, 473 aa)
  L-tyrosine + S-adenosyl-L-methionine + NADPH = 2-iminoacetate + 4-methylphenol + 5'-deoxyadenosine + L-methionine + NADP(+)
- ThiL, Thiamine monophosphate kinase (COG0611; EC 2.7.4.16): BHV42_04305 (AOR38470.1, 300 aa)
  thiamine phosphate + ATP = thiamine diphosphate + ADP
Not found in this genome: ThiC (COG0422), ThiD (COG0351), ThiS (COG2104), ThiE (COG0352), ThiI (COG0301), ThiG (COG2022), ThiM (COG2145), ThiN (COG1564), ThiR (COG1992)
